IMP biosynthesis via de novo pathway in Camphora micrantha

Class: Purine metabolism. Proteins placed by automatic annotation (unreviewed entries).

Sub-pathway: IMP from 5-formamido-1-(5-phospho-D-ribosyl)imidazole-4-carboxamide
Step 1 of 1: IMP cyclohydrolase (EC 3.5.4.10); phosphoribosylaminoimidazolecarboxamide formyltransferase (EC 2.1.2.3). Genes: CKAN_02325400 (A0A3S3NKK4)
  IMP + H2O = 5-formamido-1-(5-phospho-D-ribosyl)imidazole-4-carboxamide [RHEA:18445]
  (6R)-10-formyltetrahydrofolate + 5-amino-1-(5-phospho-beta-D-ribosyl)imidazole-4-carboxamide = 5-formamido-1-(5-phospho-D-ribosyl)imidazole-4-carboxamide + (6S)-5,6,7,8-tetrahydrofolate [RHEA:22192]

Sub-pathway: N(1)-(5-phospho-D-ribosyl)glycinamide from 5-phospho-alpha-D-ribose 1-diphosphate
Step 1 of 2: amidophosphoribosyltransferase (EC 2.4.2.14). Genes: CKAN_01875700 (A0A3S3QS90), CKAN_00118900 (A0A443N364)
  5-phospho-beta-D-ribosylamine + L-glutamate + diphosphate = 5-phospho-alpha-D-ribose 1-diphosphate + L-glutamine + H2O [RHEA:14905]
Step 2 of 2: phosphoribosylamine--glycine ligase (EC 6.3.4.13). Genes: CKAN_01764000 (A0A443PCV5)
  5-phospho-beta-D-ribosylamine + glycine + ATP = N(1)-(5-phospho-beta-D-ribosyl)glycinamide + ADP + phosphate + H(+) [RHEA:17453]

Sub-pathway: N(2)-formyl-N(1)-(5-phospho-D-ribosyl)glycinamide from N(1)-(5-phospho-D-ribosyl)glycinamide (10-formyl THF route)
Step 1 of 1: phosphoribosylglycinamide formyltransferase 1 (EC 2.1.2.2). Genes: CKAN_02130800 (A0A3S4PLR2)
  N(1)-(5-phospho-beta-D-ribosyl)glycinamide + (6R)-10-formyltetrahydrofolate = N(2)-formyl-N(1)-(5-phospho-beta-D-ribosyl)glycinamide + (6S)-5,6,7,8-tetrahydrofolate + H(+) [RHEA:15053]

Sub-pathway: 5-amino-1-(5-phospho-D-ribosyl)imidazole from N(2)-formyl-N(1)-(5-phospho-D-ribosyl)glycinamide
Step 1 of 2: phosphoribosylformylglycinamidine synthase (EC 6.3.5.3). Genes: CKAN_01500700 (A0A3S3NEP2)
  N(2)-formyl-N(1)-(5-phospho-beta-D-ribosyl)glycinamide + L-glutamine + ATP + H2O = 2-formamido-N(1)-(5-O-phospho-beta-D-ribosyl)acetamidine + L-glutamate + ADP + phosphate + H(+) [RHEA:17129]
Step 2 of 2: phosphoribosylformylglycinamidine cyclo-ligase (EC 6.3.3.1). Genes: CKAN_01948100 (A0A3S3QTV7), CKAN_01948000 (A0A443PHY2), CKAN_01979700 (A0A443PIU8), CKAN_02696100 (A0A443Q3B3)
  2-formamido-N(1)-(5-O-phospho-beta-D-ribosyl)acetamidine + ATP = 5-amino-1-(5-phospho-beta-D-ribosyl)imidazole + ADP + phosphate + H(+) [RHEA:23032]

Sub-pathway: 5-amino-1-(5-phospho-D-ribosyl)imidazole-4-carboxylate from 5-amino-1-(5-phospho-D-ribosyl)imidazole (carboxylase route)
Step 1 of 1: phosphoribosylaminoimidazole carboxylase (EC 4.1.1.21). Genes: CKAN_02651600 (A0A3S4Q0B3), CKAN_01414000 (A0A443P3I4)
  5-amino-1-(5-phospho-D-ribosyl)imidazole-4-carboxylate + H(+) = 5-amino-1-(5-phospho-beta-D-ribosyl)imidazole + CO2 [RHEA:10792]

Sub-pathway: 5-amino-1-(5-phospho-D-ribosyl)imidazole-4-carboxamide from 5-amino-1-(5-phospho-D-ribosyl)imidazole-4-carboxylate
Step 1 of 2: phosphoribosylaminoimidazolesuccinocarboxamide synthase (EC 6.3.2.6). Genes: CKAN_00941200 (A0A3S3N4Q4), CKAN_00941400 (A0A3S4NRU2)
  5-amino-1-(5-phospho-D-ribosyl)imidazole-4-carboxylate + L-aspartate + ATP = (2S)-2-[5-amino-1-(5-phospho-beta-D-ribosyl)imidazole-4-carboxamido]succinate + ADP + phosphate + 2 H(+) [RHEA:22628]

Not placed at a step:
Other members. Genes: CKAN_01912800 (A0A3S3MUL5), CKAN_01980100 (A0A3S3NEJ7), CKAN_01912200 (A0A3S3NZX4), CKAN_01966100 (A0A3S3P0Q0), CKAN_01913100 (A0A443PH24), CKAN_01913000 (A0A443PH32), CKAN_01965900 (A0A443PIG7), CKAN_01966000 (A0A443PIH4)
